Adenosylcobalamin biosynthesis in Vibrio ordalii FS-238

Class: Cofactor biosynthesis. Proteins placed by automatic annotation (unreviewed entries).

Sub-pathway: adenosylcobalamin from cob(II)yrinate a,c-diamide
Step 2 of 7: corrinoid adenosyltransferase (EC 2.5.1.17). Genes: A1QS_08020 (A0A853R353)
  2 cob(II)yrinate a,c diamide + reduced [electron-transfer flavoprotein] + 2 ATP = 2 adenosylcob(III)yrinate a,c-diamide + 2 triphosphate + oxidized [electron-transfer flavoprotein] + 3 H(+) [RHEA:11528]
  2 cob(II)alamin + reduced [electron-transfer flavoprotein] + 2 ATP = 2 adenosylcob(III)alamin + 2 triphosphate + oxidized [electron-transfer flavoprotein] + 3 H(+) [RHEA:28671]
Step 5 of 7: adenosylcobinamide-phosphate guanylyltransferase (EC 2.7.7.62); adenosylcobinamide kinase (EC 2.7.1.156). Genes: A1QS_11600 (A0A853QX11)
  adenosylcob(III)inamide phosphate + GTP + H(+) = adenosylcob(III)inamide-GDP + diphosphate [RHEA:22712]
  adenosylcob(III)inamide + ATP = adenosylcob(III)inamide phosphate + ADP + H(+) [RHEA:15769]
  adenosylcob(III)inamide + GTP = adenosylcob(III)inamide phosphate + GDP + H(+) [RHEA:15765]
Step 7 of 7: adenosylcobinamide-GDP ribazoletransferase (EC 2.7.8.26). Genes: cobS (A1QS_11595, A0A853R1N5)
  alpha-ribazole 5'-phosphate + adenosylcob(III)inamide-GDP = adenosylcob(III)alamin 5'-phosphate + GMP + H(+) [RHEA:23560]
  alpha-ribazole + adenosylcob(III)inamide-GDP = adenosylcob(III)alamin + GMP + H(+) [RHEA:16049]

Not placed at a step:
Other members. Genes: A1QS_06245 (A0A853R5M9), cobQ (A1QS_05075, A0A853R690)
